Propanoyl-CoA degradation in Methylobacterium aquaticum

Class: Metabolic intermediate metabolism. Proteins placed by automatic annotation (unreviewed entries).

Sub-pathway: succinyl-CoA from propanoyl-CoA
Step 1 of 3: propionyl-CoA carboxylase (EC 6.4.1.3). Genes: pccA (Maq22A_c15525, A0A0C6F155), VP06_12430 (A0A0J6SNP8)
  propanoyl-CoA + hydrogencarbonate + ATP = (S)-methylmalonyl-CoA + ADP + phosphate + H(+) [RHEA:23720]
